A KEGG organism pathway
Organism: Anaerocellum diazotrophicum (Prokaryotes > Bacteria > other Bacillota > Caldicellulosiruptor)
Projected from a reference pathway through KEGG orthologs, so not all of it need apply to this organism.

## Reactions
- 2,4-Diamino-6-nitrotoluene <=> 2,4-Diamino-6-hydroxylaminotoluene (R08034, EC 1.2.7.1). Catalysed by pyruvate ferredoxin oxidoreductase alpha subunit: CaldiYA01_08310, CaldiYA01_15970; pyruvate ferredoxin oxidoreductase beta subunit: CaldiYA01_15960; pyruvate ferredoxin oxidoreductase delta subunit: porD (CaldiYA01_15980); pyruvate ferredoxin oxidoreductase gamma subunit: CaldiYA01_08300, CaldiYA01_15990; anaerobic carbon-monoxide dehydrogenase iron sulfur subunit: CaldiYA01_01650, CaldiYA01_16520.

## Compounds on the reference map, across all species
4-Cresol; (S)-Methylmalonate semialdehyde; 2,4-Dinitrotoluene; 2,4-Diaminotoluene; Trinitrotoluene; 4-Hydroxylamino-2,6-dinitrotoluene; 2-Hydroxylamino-4,6-dinitrotoluene; 4-Amino-2,6-dinitrotoluene; 2-Amino-4,6-dinitrotoluene; 2,4-Diamino-6-nitrotoluene; 2,6-Diamino-4-nitrotoluene; 2-Amino-4-nitrotoluene; 2,4-Diamino-6-hydroxylaminotoluene; 2,4,6-Triaminotoluene; 2,4,6-Trihydroxytoluene; 2,4-Dihydroxylamino-6-nitrotoluene; 4-Amino-2-hydroxylamino-6-nitrotoluene; 4,4',6,6'-Tetranitro-2,2'-azoxytoluene; 2,4',6,6'-Tetranitro-2',4-azoxytoluene; 2,2',6,6'-Tetranitro-4,4'-azoxytoluene; 2-Amino-5-hydroxyl-4-hydroxylamino-6-nitrotoluene; 4-Acetamido-2-amino-6-nitrotoluene; 4-Methyl-5-nitrocatechol; 2-Hydroxy-5-methylquinone; 2,4,5-Trihydroxytoluene; cis,cis-2,4-Dihydroxy-5-methyl-6-oxo-2,4-hexadienoate; 4-Amino-2-nitrotoluene

The pathway described above: Nitrotoluene degradation - Anaerocellum diazotrophicum
KEGG pathway cdia00633
Class: Metabolism > Xenobiotics biodegradation and metabolism

## Related pathways
- Valine, leucine and isoleucine degradation
